Organism: Sulfuritortus calidifontis. Proteins placed by automatic annotation (unreviewed entries).

Member: thymidylate synthase (EC 2.1.1.45). Genes: thyA (EDC61_101116, A0A4R3JYV7)
  dUMP + (6R)-5,10-methylene-5,6,7,8-tetrahydrofolate = 7,8-dihydrofolate + dTMP [RHEA:12104]

Pathway: dTTP biosynthesis (pyrimidine metabolism) in Sulfuritortus calidifontis.
